One subsystem of 9940 (GEMsforTrophicLevels), a genome-scale metabolic model of Ovis aries: 34 reactions and 45 genes.

reaction | equation | compartment | EC | gene rule | PMID
HMR_1568 | acetaldehyde + H2O + NAD+ => acetate + 2 H+ + NADH | cytosol | 1.2.1.4, 1.2.1.5 | ALDH1A3 or ENSOARG00020013912 or ALDH3A1 | 11790142, 2060039, 2549038, 4387261, 8155713, 8328987
HMR_4087 | malate + NAD+ => CO2 + NADH + pyruvate | mitochondria | 1.1.1.38, 1.1.1.39 | ME2 or ENSOARG00020018621 | 15989682, 16171388, 4407365, 4778267, 7757881, 8106447
HMR_4143 | ATP + HCO3- + pyruvate => ADP + H+ + OAA + Pi | mitochondria | 6.4.1.1 | PC | 12437512, 7918683
HMR_4103 | GTP + OAA => CO2 + GDP + PEP | mitochondria | 4.1.1.32 | PCK2 | 11851336, 14505680, 728402, 8325643, 8645161
HMR_4280 | H+ + NADH + pyruvate <=> L-lactate + NAD+ | mitochondria | 1.1.1.27 | ENSOARG00020026000 or ENSOARG00020026053 | 12042361, 17045662, 7449128, 9927705, 18253497
HMR_4089 | malate + NADP+ => CO2 + NADPH + pyruvate | cytosol | 1.1.1.38, 1.1.1.40 | RWDD2A or ME1 | 15989682, 16171388, 1935931, 4407365, 4778267, 7757881, 8106447
HMR_8512 | D-lactate + NAD+ <=> H+ + NADH + pyruvate | cytosol | 1.1.2.4 | LDHD | -
HMR_4091 | malate + NADP+ => CO2 + NADPH + pyruvate | mitochondria | 1.1.1.38, 1.1.1.40 | ME2 or ENSOARG00020018621 | 15989682, 16171388, 1935931, 4407365, 4778267, 7757881, 8106447
HMR_4093 | acetyl-CoA + H2O => acetate + CoA + H+ | cytosol | 3.1.2.1 | ACOT12 | 11322891, 12545200, 16951743, 34392, 6151837, 7696329
HMR_4095 | acetyl-CoA + H2O => acetate + CoA + H+ | mitochondria | 3.1.2.1 | ACOT12 | 11322891, 12545200, 16951743, 34392, 6151837, 7696329
HMR_4101 | GTP + OAA => CO2 + GDP + PEP | cytosol | 4.1.1.32 | PCK1 | 11851336, 14505680, 728402, 8325643, 8645161
HMR_4193 | CDP + H+ + PEP => CTP + pyruvate | cytosol | 2.7.1.40 | ENSOARG00020003583 or PKLR | 1009117, 7154942
HMR_8498 | acetone + H+ + NADPH + O2 => H2O + hydroxyacetone + NADP+ | cytosol | - | CYP2E1 | -
HMR_8499 | H+ + hydroxyacetone + NADPH + O2 => 2 H2O + methylglyoxal + NADP+ | cytosol | - | CYP2E1 | -
HMR_3853 | GSH + methylglyoxal => (R)-S-lactoylglutathione | cytosol | 4.4.1.5 | GLOD4 or ENSOARG00020024656 | -
HMR_3857 | (R)-S-lactoylglutathione + H2O => D-lactate + GSH + H+ | cytosol | 3.1.2.6 | ENSOARG00020020506 or HAGH | -
(R)-Lactate:Ferricytochrome-C 2-Oxidoreductase | D-lactate [cytosol] + 2 ferricytochrome C [mitochondria] => 2 ferrocytochrome C [mitochondria] + 2 H+ [cytosol] + pyruvate [cytosol] | several | 1.1.2.4 | ENSOARG00020009989 or LDHD | -
HMR_8502 | (R)-S-lactoylglutathione + H+ + NADH <=> D-lactaldehyde + GSH + NAD+ | cytosol | 1.1.1.1 | ENSOARG00020014340 or ENSOARG00020014505 or ENSOARG00020014854 or ENSOARG00020015568 or ENSOARG00020016239 or ADHFE1 | -
HMR_8504 | D-lactaldehyde + H2O + NAD+ => D-lactate + 2 H+ + NADH | cytosol | 1.2.1.3 | ENSOARG00020001921 or ENSOARG00020002020 or ENSOARG00020002445 or ALDH7A1 or ALDH2 or ENSOARG00020023199 or ENSOARG00020026416 | -
HMR_8509 | D-lactaldehyde + H+ + NADPH => NADP+ + propane-1,2-diol | cytosol | 1.1.1.21, 1.1.1.2 | AKR1A1 or ENSOARG00020001166 or ENSOARG00020011176 | -
HMR_8507 | NAD+ + propane-1,2-diol => D-lactaldehyde + H+ + NADH | cytosol | - | ENSOARG00020014340 or ENSOARG00020014505 or ENSOARG00020014854 or ENSOARG00020015568 or PTGR3 or ENSOARG00020016239 or ADHFE1 | -
HMR_8508 | NAD+ + propane-1,2-diol => H+ + lactaldehyde + NADH | cytosol | - | ENSOARG00020014340 or ENSOARG00020014505 or ENSOARG00020014854 or ENSOARG00020015568 or PTGR3 or ENSOARG00020016239 or ADHFE1 | -
Propane-1, 2-Diol:NAD+ 1-Oxidoreductase | H+ + lactaldehyde + NADPH => NADP+ + propane-1,2-diol | cytosol | 1.1.1.21 | ENSOARG00020001166 or ENSOARG00020011176 | -
HMR_8503 | H2O + lactaldehyde + NAD+ => 2 H+ + L-lactate + NADH | cytosol | 1.2.1.4, 1.2.1.5 | ENSOARG00020001921 or ENSOARG00020002445 or ALDH7A1 or ALDH1A3 or ENSOARG00020013912 or ENSOARG00020023199 or ENSOARG00020026416 or ALDH3A1 | -
HMR_8514 | 2 ferricytochrome C [mitochondria] + L-lactate [cytosol] => 2 ferrocytochrome C [mitochondria] + 2 H+ [cytosol] + pyruvate [cytosol] | several | 1.1.2.4 | ENSOARG00020009989 or LDHD | -
HMR_3854 | H+ + methylglyoxal + NADH => lactaldehyde + NAD+ | cytosol | 1.1.1.21 | ENSOARG00020001166 or ENSOARG00020011176 | -
HMR_8497 | H+ + methylglyoxal + NADPH => hydroxyacetone + NADP+ | cytosol | 1.1.1.21, 1.1.1.2 | AKR1A1 or ENSOARG00020001166 or ENSOARG00020011176 | -
HMR_8500 | H+ + hydroxyacetone + NADPH => NADP+ + propane-1,2-diol | cytosol | 1.1.1.21, 1.1.1.2 | AKR1A1 or ENSOARG00020001166 or ENSOARG00020011176 | -
HMR_8501 | H+ + methylglyoxal + NADPH => D-lactaldehyde + NADP+ | cytosol | 1.1.1.79, 1.1.1.81 | GRHPR | -
HMR_8506 | H2O + lactaldehyde + NAD+ => 2 H+ + L-lactate + NADH | mitochondria | 1.2.1.3 | ENSOARG00020001921 or ENSOARG00020002020 or ENSOARG00020002445 or ALDH7A1 or ALDH2 or ENSOARG00020023199 or ENSOARG00020026416 | -
HMR_8511 | (R)-S-lactoylglutathione + H2O => D-lactate + GSH + H+ | mitochondria | 3.1.2.6 | ENSOARG00020020506 or HAGH | -
HMR_8516 | DHAP => methylglyoxal + Pi | cytosol | - | AUH | -
HMR_8517 | GAP => methylglyoxal + Pi | cytosol | 4.2.3.3 | - | -
Lactaldehyde Dehydrogenase, Mitochondrial | H2O + NAD+ + D-lactaldehyde => D-lactate + 2 H+ + NADH | mitochondria | 1.2.1.3 | ENSOARG00020002020 or ALDH4A1 or ALDH5A1 or ALDH6A1 or ALDH2 or ALDH18A1 | 15987839, 2296157, 6487654

Subsystem: Pyruvate metabolism